A KEGG organism pathway
Organism: Desulfomicrobium orale (Prokaryotes > Bacteria > Thermodesulfobacteriota > Desulfomicrobium)
Derived from the reference map by orthology, which does not show that the pathway is active here.

[Reactions]
  UDP-N-acetyl-alpha-D-glucosamine => UDP-N-acetyl-3-(1-carboxyvinyl)-D-glucosamine. Phosphoenolpyruvate + UDP-N-acetyl-alpha-D-glucosamine <=> UDP-N-acetyl-3-(1-carboxyvinyl)-D-glucosamine + Orthophosphate (R00660, EC 2.5.1.7). Catalysed by UDP-N-acetylglucosamine 1-carboxyvinyltransferase: AXF15_09260.
  UDP-N-acetyl-3-(1-carboxyvinyl)-D-glucosamine => UDP-N-acetylmuramate. UDP-N-acetylmuramate + NAD+ <=> UDP-N-acetyl-3-(1-carboxyvinyl)-D-glucosamine + NADH + H+ (R03191, EC 1.3.1.98). Catalysed by UDP-N-acetylmuramate dehydrogenase: AXF15_04325.
  UDP-N-acetylmuramate => UDP-N-acetylmuramoyl-L-alanine. ATP + UDP-N-acetylmuramate + L-Alanine <=> ADP + Orthophosphate + UDP-N-acetylmuramoyl-L-alanine (R03193, EC 6.3.2.8). Catalysed by UDP-N-acetylmuramate--alanine ligase: murC (AXF15_02355).
  UDP-N-acetylmuramoyl-L-alanine => UDP-N-acetylmuramoyl-L-alanyl-D-glutamate. ATP + UDP-N-acetylmuramoyl-L-alanine + D-Glutamate <=> ADP + Orthophosphate + UDP-N-acetylmuramoyl-L-alanyl-D-glutamate (R02783, EC 6.3.2.9). Catalysed by UDP-N-acetylmuramoylalanine--D-glutamate ligase: AXF15_02370.
  UDP-N-acetylmuramoyl-L-alanyl-gamma-D-glutamyl-L-lysine + D-Alanyl-D-alanine => UDPMurNAc(oyl-L-Ala-D-gamma-Glu-L-Lys-D-Ala-D-Ala). ATP + UDP-N-acetylmuramoyl-L-alanyl-gamma-D-glutamyl-L-lysine + D-Alanyl-D-alanine <=> ADP + Orthophosphate + UDPMurNAc(oyl-L-Ala-D-gamma-Glu-L-Lys-D-Ala-D-Ala) (R04573, EC 6.3.2.10). Catalysed by UDP-N-acetylmuramoyl-tripeptide--D-alanyl-D-alanine ligase: AXF15_02380.
  UDPMurNAc(oyl-L-Ala-D-gamma-Glu-L-Lys-D-Ala-D-Ala) + di-trans,poly-cis-Undecaprenyl phosphate => MurAc(oyl-L-Ala-D-gamma-Glu-L-Lys-D-Ala-D-Ala)-diphospho-undecaprenol. UDPMurNAc(oyl-L-Ala-D-gamma-Glu-L-Lys-D-Ala-D-Ala) + di-trans,poly-cis-Undecaprenyl phosphate <=> UMP + MurAc(oyl-L-Ala-D-gamma-Glu-L-Lys-D-Ala-D-Ala)-diphospho-undecaprenol (R05629, EC 2.7.8.13). Catalysed by phospho-N-acetylmuramoyl-pentapeptide-transferase: mraY (AXF15_02375).
  MurAc(oyl-L-Ala-D-gamma-Glu-L-Lys-D-Ala-D-Ala)-diphospho-undecaprenol => Undecaprenyl-diphospho-N-acetylmuramoyl-(N-acetylglucosamine)-L-alanyl-gamma-D-glutamyl-L-lysyl-D-alanyl-D-alanine. MurAc(oyl-L-Ala-D-gamma-Glu-L-Lys-D-Ala-D-Ala)-diphospho-undecaprenol + UDP-N-acetyl-alpha-D-glucosamine <=> Undecaprenyl-diphospho-N-acetylmuramoyl-(N-acetylglucosamine)-L-alanyl-gamma-D-glutamyl-L-lysyl-D-alanyl-D-alanine + UDP (R05662, EC 2.4.1.227). Catalysed by UDP-N-acetylglucosamine--N-acetylmuramyl-(pentapeptide) pyrophosphoryl-undecaprenol N-acetylglucosamine transferase: AXF15_02360.
  UDP-N-acetylmuramoyl-L-alanyl-D-glutamate => UDP-N-acetylmuramoyl-L-alanyl-gamma-D-glutamyl-meso-2,6-diaminopimelate. ATP + UDP-N-acetylmuramoyl-L-alanyl-D-glutamate + meso-2,6-Diaminoheptanedioate <=> ADP + Orthophosphate + UDP-N-acetylmuramoyl-L-alanyl-gamma-D-glutamyl-meso-2,6-diaminopimelate (R02788, EC 6.3.2.13). Catalysed by UDP-N-acetylmuramoyl-L-alanyl-D-glutamate--2,6-diaminopimelate ligase: AXF15_02385.
  UDP-N-acetylmuramoyl-L-alanyl-gamma-D-glutamyl-meso-2,6-diaminopimelate + D-Alanyl-D-alanine => UDP-N-acetylmuramoyl-L-alanyl-D-glutamyl-6-carboxy-L-lysyl-D-alanyl-D-alanine. ATP + UDP-N-acetylmuramoyl-L-alanyl-gamma-D-glutamyl-meso-2,6-diaminopimelate + D-Alanyl-D-alanine <=> ADP + Orthophosphate + UDP-N-acetylmuramoyl-L-alanyl-D-glutamyl-6-carboxy-L-lysyl-D-alanyl-D-alanine (R04617, EC 6.3.2.10). Catalysed by UDP-N-acetylmuramoyl-tripeptide--D-alanyl-D-alanine ligase: AXF15_02380.
  UDP-N-acetylmuramoyl-L-alanyl-D-glutamyl-6-carboxy-L-lysyl-D-alanyl-D-alanine + di-trans,poly-cis-Undecaprenyl phosphate => Undecaprenyl-diphospho-N-acetylmuramoyl-L-alanyl-D-glutamyl-meso-2,6-diaminopimeloyl-D-alanyl-D-alanine. UDP-N-acetylmuramoyl-L-alanyl-D-glutamyl-6-carboxy-L-lysyl-D-alanyl-D-alanine + di-trans,poly-cis-Undecaprenyl phosphate <=> UMP + Undecaprenyl-diphospho-N-acetylmuramoyl-L-alanyl-D-glutamyl-meso-2,6-diaminopimeloyl-D-alanyl-D-alanine (R05630, EC 2.7.8.13). Catalysed by phospho-N-acetylmuramoyl-pentapeptide-transferase: mraY.
  Undecaprenyl-diphospho-N-acetylmuramoyl-L-alanyl-D-glutamyl-meso-2,6-diaminopimeloyl-D-alanyl-D-alanine => Undecaprenyl-diphospho-N-acetylmuramoyl-(N-acetylglucosamine)-L-alanyl-D-glutamyl-meso-2,6-diaminopimeloyl-D-alanyl-D-alanine. Undecaprenyl-diphospho-N-acetylmuramoyl-L-alanyl-D-glutamyl-meso-2,6-diaminopimeloyl-D-alanyl-D-alanine + UDP-N-acetyl-alpha-D-glucosamine <=> Undecaprenyl-diphospho-N-acetylmuramoyl-(N-acetylglucosamine)-L-alanyl-D-glutamyl-meso-2,6-diaminopimeloyl-D-alanyl-D-alanine + UDP (R05032, EC 2.4.1.227). Catalysed by UDP-N-acetylglucosamine--N-acetylmuramyl-(pentapeptide) pyrophosphoryl-undecaprenol N-acetylglucosamine transferase: AXF15_02360.
  UDP-N-acetyl-3-(1-carboxyvinyl)-D-glucosamine => UDP-N-acetylmuramate. UDP-N-acetylmuramate + NADP+ <=> UDP-N-acetyl-3-(1-carboxyvinyl)-D-glucosamine + NADPH + H+ (R03192, EC 1.3.1.98). Catalysed by UDP-N-acetylmuramate dehydrogenase: AXF15_04325.
  D-Alanine <=> D-Alanyl-D-alanine. ATP + 2 D-Alanine <=> ADP + Orthophosphate + D-Alanyl-D-alanine (R01150, EC 6.3.2.4). Catalysed by D-alanine-D-alanine ligase: AXF15_00530.
  trans,trans-Farnesyl diphosphate => di-trans,poly-cis-Undecaprenyl diphosphate. trans,trans-Farnesyl diphosphate + 8 Isopentenyl diphosphate <=> di-trans,poly-cis-Undecaprenyl diphosphate + 8 Diphosphate (R06447, EC 2.5.1.31). Catalysed by undecaprenyl diphosphate synthase: AXF15_11135.
  di-trans,poly-cis-Undecaprenyl diphosphate => di-trans,poly-cis-Undecaprenyl phosphate. di-trans,poly-cis-Undecaprenyl diphosphate + H2O <=> di-trans,poly-cis-Undecaprenyl phosphate + Orthophosphate (R05627, EC 3.6.1.27). Catalysed by undecaprenyl-diphosphatase: AXF15_03780.

[Other genes on the map]
  AXF15_05225: monofunctional biosynthetic peptidoglycan transglycosylase [K03814; EC 2.4.99.28]
  AXF15_00350: penicillin-binding protein [K05366; EC 2.4.99.28, 3.4.16.4]
  AXF15_05525: hypothetical protein [K05367; EC 2.4.99.28]
  AXF15_04235: penicillin-binding protein 2 [K05515; EC 3.4.16.4]
  AXF15_02390: hypothetical protein [K03587; EC 3.4.16.4]

This pathway is Peptidoglycan biosynthesis - Desulfomicrobium orale.
KEGG pathway doa00550
Class: Metabolism > Glycan biosynthesis and metabolism
